Organism: Microbacterium kyungheense. Proteins placed by automatic annotation (unreviewed entries).

Sub-pathway: ppGpp from GTP
Step 1 of 2: GTP diphosphokinase (EC 2.7.6.5). Genes: FB391_2351 (A0A543F394)
  GTP + ATP = guanosine 3'-diphosphate 5'-triphosphate + AMP [RHEA:22088]

Pathway: ppGpp biosynthesis (purine metabolism) in Microbacterium kyungheense.
